Organism: Durio zibethinus
Source: MapMan bin assignment (PLAZA 5.0)

Pantothenate (3):
Duzib138G1147, Duzib211G0062, Duzib268G0835

Pantothenate kinase (3):
Duzib205G1519, Duzib268G0893, Duzib251G0962

Phosphopantothenoylcysteine synthetase (3):
Duzib041G0680, Duzib093G1469, Duzib116G0208

Phosphopantothenoylcysteine decarboxylase (2):
Duzib041G0791 Duzib116G0381

Phosphopantetheine adenylyl transferase (2):
Duzib264G1087, Duzib084G0089

Kinase (1):
Duzib133G0502

MapMan bin: Coenzyme metabolism > coenzyme A biosynthesis
Identifier: 7.4
Parent bin: Coenzyme metabolism
Child terms with annotated genes: Coenzyme metabolism > coenzyme A biosynthesis > pantothenate biosynthesis (3); Coenzyme metabolism > coenzyme A biosynthesis > pantothenate kinase (3); Coenzyme metabolism > coenzyme A biosynthesis > phosphopantothenoylcysteine synthetase (3); Coenzyme metabolism > coenzyme A biosynthesis > phosphopantothenoylcysteine decarboxylase (2); Coenzyme metabolism > coenzyme A biosynthesis > phosphopantetheine adenylyl transferase (2); Coenzyme metabolism > coenzyme A biosynthesis > dephospho-coenzyme A kinase (1)
